EMBL GEMs Polynucleobacter asymbioticus QLW P1DMWA 1: Oxidative Phosphorylation
Organism: Polynucleobacter asymbioticus QLW P1DMWA 1
21 reactions and 28 genes.
The model file names no subsystems; reactions are grouped by the subsystem or pathway that their identifiers have in BiGG, VMH, KEGG or MetaCyc, so a group may be only a fragment of its pathway.

1. Cytochrome oxidase bd (ubiquinol-8: 2 protons) (periplasm)
   2 H+ [cytosol] + 0.5 O2 [cytosol] + Ubiquinol-8 [cytosol] -> H2O [cytosol] + Ubiquinone-8 [cytosol] + 2 H+ [periplasm]
   Genes: WP_011903451.1 and WP_080512746.1

2. L-Lactate dehydrogenase (ubiquinone), EC 1.1.2.3
   L-Lactate + Ubiquinone-8 -> Pyruvate + Ubiquinol-8  (cytosol)
   Genes: WP_011903210.1

3. Pyruvate oxidase
   H2O + Pyruvate + Ubiquinone-8 -> Acetate + CO2 + Ubiquinol-8  (cytosol)
   Genes: WP_011902398.1

4. L-Lactate dehydrogenase (menaquinone), EC 1.1.2.3
   L-Lactate + Menaquinone 8 -> Menaquinol 8 + Pyruvate  (cytosol)
   Genes: WP_011903210.1

5. NADH dehydrogenase (menaquinone-8 & 0 protons)
   H+ + Menaquinone 8 + NADH -> Menaquinol 8 + NAD+  (cytosol)
   Genes: WP_011902821.1 or WP_011902832.1

6. NADH dehydrogenase (ubiquinone-8 )
   H+ + NADH + Ubiquinone-8 -> NAD+ + Ubiquinol-8  (cytosol)
   Genes: WP_011902832.1

7. NADPH Quinone Reductase (Ubiquinone-8)
   H+ + NADPH + Ubiquinone-8 -> NADP+ + Ubiquinol-8  (cytosol)
   Genes: WP_011903363.1

8. NADPH Quinone Reductase (Menaquinone-8)
   H+ + Menaquinone 8 + NADPH -> Menaquinol 8 + NADP+  (cytosol)
   Genes: WP_011902821.1

9. NAD transhydrogenase, EC 1.6.1.3
   NAD+ + NADPH -> NADH + NADP+  (cytosol)
   Genes: WP_011903633.1 and WP_011903635.1

10. Nitrite Reductase (NADH), EC 1.7.1.4
   5 H+ + 3 NADH + Nitrite -> 2 H2O + 3 NAD+ + Ammonium  (cytosol)
   Genes: WP_011902841.1 and WP_011902842.1

11. QRr
   H+ + NADPH + Ubiquinone -> NADP+ + Ubiquinol  (cytosol)
   Genes: WP_011902895.1

12. Succinate dehyrdogenase
   FADH2 + Ubiquinone-8 -> FAD + Ubiquinol-8  (cytosol)
   Genes: WP_011902601.1 and WP_011902602.1 and WP_011902603.1 and WP_011902604.1

13. Succinate dehydrogenase (irreversible)
   Ubiquinone-8 + Succinate -> Fumarate + Ubiquinol-8  (cytosol)
   Genes: WP_011902601.1 and WP_011902602.1 and WP_011902603.1 and WP_011902604.1

14. NAD(P) transhydrogenase, EC 1.6.1.1
   NADH [cytosol] + NADP+ [cytosol] + 2 H+ [extracellular space] -> 2 H+ [cytosol] + NAD+ [cytosol] + NADPH [cytosol]
   Genes: WP_011903633.1 and WP_011903635.1

15. NAD(P) transhydrogenase (periplasm), EC 1.6.1.1
   NADH [cytosol] + NADP+ [cytosol] + 2 H+ [periplasm] -> 2 H+ [cytosol] + NAD+ [cytosol] + NADPH [cytosol]
   Genes: WP_011903633.1 and WP_011903635.1

16. Thioredoxin reductase (NADPH), EC 1.8.1.9
   H+ + NADPH + Oxidized thioredoxin -> NADP+ + Reduced thioredoxin  (cytosol)
   Genes: WP_011902058.1 or WP_011902227.1 or WP_011902532.1 or WP_011903372.1 or (WP_011902532.1 and WP_011903146.1)

17. CYO1a
   2 H+ [cytosol] + 2 Ferricytochrome c [cytosol] + Ubiquinol [cytosol] -> 2 H+ [extracellular space] + 2 Ferrocytochrome c C42H53FeN8O6S2 [cytosol] + Ubiquinone [cytosol]

18. CYO1b
   0.5 O2 + 2 Ferrocytochrome c C42H53FeN8O6S2 -> H2O + 2 Ferricytochrome c  (cytosol)
   Genes: WP_011903771.1 and WP_011903773.1 and WP_011903774.1 and WP_011903775.1

19. CYO1 KT
   2 H+ [cytosol] + Ubiquinol-8 [cytosol] + 2 Ferricytochrome c [cytosol] -> Ubiquinone-8 [cytosol] + 2 H+ [periplasm] + 2 Ferrocytochrome c C42H53FeN8O6S2 [cytosol]
   Genes: WP_011901971.1 and WP_011901972.1 and WP_011901973.1

20. Dimethyl sulfoxide reductase (Demethylmenaquinol 8)
   2-Demethylmenaquinol 8 [cytosol] + Dimethyl sulfoxide [extracellular space] -> 2-Demethylmenaquinone 8 [cytosol] + Dimethyl sulfide [extracellular space] + H2O [extracellular space]

21. NADH dehydrogenase (demethylmenaquinone-8 & 0 protons)
   2-Demethylmenaquinone 8 + H+ + NADH -> 2-Demethylmenaquinol 8 + NAD+  (cytosol)
   Genes: WP_011902832.1